Transport, periplasmatic in Shigella dysenteriae Sd197 (part 1 of 5)
Subsystem of AGORA2 Shigella dysenteriae Sd197, a genome-scale metabolic model of Shigella dysenteriae Sd197, version 2.01. It holds 1074 reactions.

1. 1,5-Diaminopentane diffusion extracellular to periplasm
   1,5-Diaminopentane [extracellular space] <-> 1,5-Diaminopentane [periplasm]

2. Lysine/Cadaverine antiporter, periplasmatic
   1,5-Diaminopentane [cytosol] + H+ [periplasm] + L-lysine [periplasm] <-> 1,5-Diaminopentane [periplasm] + H+ [cytosol] + L-lysine [cytosol]

3. L-lysine transport out via proton antiport (cytoplasm to extracellular), periplasmatic
   H+ [periplasm] + L-lysine [cytosol] -> H+ [cytosol] + L-lysine [periplasm]

4. L-lysine diffusion extracellular to periplasm
   L-lysine [extracellular space] <-> L-lysine [periplasm]

5. 1-hydroxy S-ibuprofen-glucuronide diffusion extracellular to periplasm
   1-hydroxy S-ibuprofen-glucuronide [extracellular space] <-> 1-hydroxy S-ibuprofen-glucuronide [periplasm]

6. Glucuronate transport in via proton symport (in),1-hydroxy S-ibuprofen-glucuronide, periplasmatic
   1-hydroxy S-ibuprofen-glucuronide [periplasm] + H+ [periplasm] -> 1-hydroxy S-ibuprofen-glucuronide [cytosol] + H+ [cytosol]

7. beta-glucuronidase reaction product export,1-hydroxy S-ibuprofen, periplasmatic
   1-hydroxy S-ibuprofen [cytosol] -> 1-hydroxy S-ibuprofen [periplasm]

8. 1-hydroxy S-ibuprofen diffusion extracellular to periplasm
   1-hydroxy S-ibuprofen [extracellular space] <-> 1-hydroxy S-ibuprofen [periplasm]

9. 1-OH-midazolam-glucuronide diffusion extracellular to periplasm
   1-OH-midazolam-glucuronide [extracellular space] <-> 1-OH-midazolam-glucuronide [periplasm]

10. Glucuronate transport in via proton symport 1-OH-midazolam-glucuronide, periplasmatic
   1-OH-midazolam-glucuronide [periplasm] + H+ [periplasm] -> 1-OH-midazolam-glucuronide [cytosol] + H+ [cytosol]

11. beta-glucuronidase reaction product export 1-OH-midazolam, periplasmatic
   1-OH-midazolam [cytosol] -> 1-OH-midazolam [periplasm]

12. 1-OH-midazolam diffusion extracellular to periplasm
   1-OH-midazolam [extracellular space] <-> 1-OH-midazolam [periplasm]

13. meso-2,6-Diaminoheptanedioate diffusion extracellular to periplasm
   meso-2,6-Diaminoheptanedioate [extracellular space] <-> meso-2,6-Diaminoheptanedioate [periplasm]

14. meso-2,6-Diaminoheptanedioate transport via proton symport, reversible, periplasmatic
   meso-2,6-Diaminoheptanedioate [periplasm] + H+ [periplasm] <-> meso-2,6-Diaminoheptanedioate [cytosol] + H+ [cytosol]

15. 2-Dehydro-3-deoxy-D-gluconate diffusion extracellular to periplasm
   2-Dehydro-3-deoxy-D-gluconate [extracellular space] <-> 2-Dehydro-3-deoxy-D-gluconate [periplasm]

16. 2-dehydro-3-deoxy-D-gluconate transport via proton symport, reversible, periplasmatic
   2-Dehydro-3-deoxy-D-gluconate [periplasm] + H+ [periplasm] <-> 2-Dehydro-3-deoxy-D-gluconate [cytosol] + H+ [cytosol]

17. 2-Demethylmenaquinone 8 diffusion extracellular to periplasm
   2-Demethylmenaquinone 8 [extracellular space] <-> 2-Demethylmenaquinone 8 [periplasm]

18. 2-Demethylmenaquinone 8 uptake via ABC transporter, periplasmatic
   2-Demethylmenaquinone 8 [periplasm] + ATP [cytosol] + H2O [cytosol] -> 2-Demethylmenaquinone 8 [cytosol] + ADP [cytosol] + H+ [cytosol] + phosphate [cytosol]

19. 2-hydroxy-atorvastatin-acyl-glucuronide diffusion extracellular to periplasm
   2-hydroxy-atorvastatin-acyl-glucuronide [extracellular space] <-> 2-hydroxy-atorvastatin-acyl-glucuronide [periplasm]

20. Glucuronate transport in via proton symport 2-hydroxy-atorvastatin-acyl-glucuronide, periplasmatic
   2-hydroxy-atorvastatin-acyl-glucuronide [periplasm] + H+ [periplasm] -> 2-hydroxy-atorvastatin-acyl-glucuronide [cytosol] + H+ [cytosol]

21. beta-glucuronidase reaction product export 2-hydroxy-atorvastatin-acid / ortho-hydroxy-atorvastatin acid, periplasmatic
   2-hydroxy-atorvastatin-acid / ortho-hydroxy-atorvastatin acid [cytosol] -> 2-hydroxy-atorvastatin-acid / ortho-hydroxy-atorvastatin acid [periplasm]

22. 2-hydroxy-atorvastatin-acid / ortho-hydroxy-atorvastatin acid diffusion extracellular to periplasm
   2-hydroxy-atorvastatin-acid / ortho-hydroxy-atorvastatin acid [extracellular space] <-> 2-hydroxy-atorvastatin-acid / ortho-hydroxy-atorvastatin acid [periplasm]

23. 2-hydroxy-atorvastatin-lactone-glucuronide diffusion extracellular to periplasm
   2-hydroxy-atorvastatin-lactone-glucuronide [extracellular space] <-> 2-hydroxy-atorvastatin-lactone-glucuronide [periplasm]

24. Glucuronate transport in via proton symport 2-hydroxy-atorvastatin-lactone-glucuronide, periplasmatic
   2-hydroxy-atorvastatin-lactone-glucuronide [periplasm] + H+ [periplasm] -> 2-hydroxy-atorvastatin-lactone-glucuronide [cytosol] + H+ [cytosol]

25. beta-glucuronidase reaction product export 2-hydroxy-atorvastatin-lactone / ortho-hydroxy-atorvastatin lactone, periplasmatic
   2-hydroxy-atorvastatin-lactone / ortho-hydroxy-atorvastatin lactone [cytosol] -> 2-hydroxy-atorvastatin-lactone / ortho-hydroxy-atorvastatin lactone [periplasm]

26. 2-hydroxy-atorvastatin-lactone / ortho-hydroxy-atorvastatin lactone diffusion extracellular to periplasm
   2-hydroxy-atorvastatin-lactone / ortho-hydroxy-atorvastatin lactone [extracellular space] <-> 2-hydroxy-atorvastatin-lactone / ortho-hydroxy-atorvastatin lactone [periplasm]

27. 2-hydroxy S-ibuprofen-glucuronide diffusion extracellular to periplasm
   2-hydroxy S-ibuprofen-glucuronide [extracellular space] <-> 2-hydroxy S-ibuprofen-glucuronide [periplasm]

28. Glucuronate transport in via proton symport (in),2-hydroxy S-ibuprofen-glucuronide, periplasmatic
   2-hydroxy S-ibuprofen-glucuronide [periplasm] + H+ [periplasm] -> 2-hydroxy S-ibuprofen-glucuronide [cytosol] + H+ [cytosol]

29. beta-glucuronidase reaction product export,2-hydroxy-S-ibuprofen, periplasmatic
   2-hydroxy-S-ibuprofen [cytosol] -> 2-hydroxy-S-ibuprofen [periplasm]

30. 2-hydroxy-S-ibuprofen diffusion extracellular to periplasm
   2-hydroxy-S-ibuprofen [extracellular space] <-> 2-hydroxy-S-ibuprofen [periplasm]

31. 2-Hydroxy Carbamazepine Glucuronide diffusion extracellular to periplasm
   2-Hydroxy Carbamazepine Glucuronide [extracellular space] <-> 2-Hydroxy Carbamazepine Glucuronide [periplasm]

32. Glucuronate transport in via proton symport 2-Hydroxy Carbamazepine Glucuronide, periplasmatic
   2-Hydroxy Carbamazepine Glucuronide [periplasm] + H+ [periplasm] -> 2-Hydroxy Carbamazepine Glucuronide [cytosol] + H+ [cytosol]

33. beta-glucuronidase reaction product export 2-Hydroxycarbamazepine, periplasmatic
   2-Hydroxycarbamazepine [cytosol] -> 2-Hydroxycarbamazepine [periplasm]

34. 2-Hydroxycarbamazepine diffusion extracellular to periplasm
   2-Hydroxycarbamazepine [extracellular space] <-> 2-Hydroxycarbamazepine [periplasm]

35. 2-Hydroxymetronidazole Glucuronide diffusion extracellular to periplasm
   2-Hydroxymetronidazole Glucuronide [extracellular space] <-> 2-Hydroxymetronidazole Glucuronide [periplasm]

36. Glucuronate transport in via proton symport 2-Hydroxymetronidazole Glucuronide, periplasmatic
   2-Hydroxymetronidazole Glucuronide [periplasm] + H+ [periplasm] -> 2-Hydroxymetronidazole Glucuronide [cytosol] + H+ [cytosol]

37. beta-glucuronidase reaction product export 2-Hydroxymetronidazole, periplasmatic
   2-Hydroxymetronidazole [cytosol] -> 2-Hydroxymetronidazole [periplasm]

38. 2-Hydroxymetronidazole diffusion extracellular to periplasm
   2-Hydroxymetronidazole [extracellular space] <-> 2-Hydroxymetronidazole [periplasm]

39. L-dopa diffusion extracellular to periplasm
   L-dopa [extracellular space] <-> L-dopa [periplasm]

40. L-Dopa transport in via proton symport, periplasmatic
   L-dopa [periplasm] + H+ [periplasm] -> L-dopa [cytosol] + H+ [cytosol]

41. L-Dopa/Dopamine antiport, periplasmatic
   L-dopa [periplasm] + Dopamine [cytosol] <-> L-dopa [cytosol] + Dopamine [periplasm]

42. Dopamine diffusion extracellular to periplasm
   Dopamine [extracellular space] <-> Dopamine [periplasm]

43. 3-hydroxy S-ibuprofen-glucuronide diffusion extracellular to periplasm
   3-hydroxy S-ibuprofen-glucuronide [extracellular space] <-> 3-hydroxy S-ibuprofen-glucuronide [periplasm]

44. Glucuronate transport in via proton symport (in),3-hydroxy S-ibuprofen-glucuronide, periplasmatic
   3-hydroxy S-ibuprofen-glucuronide [periplasm] + H+ [periplasm] -> 3-hydroxy S-ibuprofen-glucuronide [cytosol] + H+ [cytosol]

45. beta-glucuronidase reaction product export,3-hydroxy S-ibuprofen, periplasmatic
   3-hydroxy S-ibuprofen [cytosol] -> 3-hydroxy S-ibuprofen [periplasm]

46. 3-hydroxy S-ibuprofen diffusion extracellular to periplasm
   3-hydroxy S-ibuprofen [extracellular space] <-> 3-hydroxy S-ibuprofen [periplasm]

47. beta-glucuronidase reaction product export 3-methoxy-acetaminophen, periplasmatic
   3-methoxy-acetaminophen [cytosol] -> 3-methoxy-acetaminophen [periplasm]

48. 3-methoxy-acetaminophen diffusion extracellular to periplasm
   3-methoxy-acetaminophen [extracellular space] <-> 3-methoxy-acetaminophen [periplasm]

49. 3-methyl-2-oxopentanoate diffusion extracellular to periplasm
   3-methyl-2-oxopentanoate [extracellular space] <-> 3-methyl-2-oxopentanoate [periplasm]

50. 3-Methyl-2-oxopentanoate transport via proton symport reversible, periplasmatic
   3-methyl-2-oxopentanoate [periplasm] + H+ [periplasm] <-> 3-methyl-2-oxopentanoate [cytosol] + H+ [cytosol]

51. 3-Hydroxy Carbamazepine Glucuronide diffusion extracellular to periplasm
   3-Hydroxy Carbamazepine Glucuronide [extracellular space] <-> 3-Hydroxy Carbamazepine Glucuronide [periplasm]

52. Glucuronate transport in via proton symport 3-Hydroxy Carbamazepine Glucuronide, periplasmatic
   3-Hydroxy Carbamazepine Glucuronide [periplasm] + H+ [periplasm] -> 3-Hydroxy Carbamazepine Glucuronide [cytosol] + H+ [cytosol]

53. beta-glucuronidase reaction product export 3-Hydroxycarbamazepine, periplasmatic
   3-Hydroxycarbamazepine [cytosol] -> 3-Hydroxycarbamazepine [periplasm]

54. 3-Hydroxycarbamazepine diffusion extracellular to periplasm
   3-Hydroxycarbamazepine [extracellular space] <-> 3-Hydroxycarbamazepine [periplasm]

55. 3-Hydroxydesloratadine Glucuronide diffusion extracellular to periplasm
   3-Hydroxydesloratadine Glucuronide [extracellular space] <-> 3-Hydroxydesloratadine Glucuronide [periplasm]

56. Glucuronate transport in via proton symport 3-Hydroxydesloratadine Glucuronide, periplasmatic
   3-Hydroxydesloratadine Glucuronide [periplasm] + H+ [periplasm] -> 3-Hydroxydesloratadine Glucuronide [cytosol] + H+ [cytosol]

57. beta-glucuronidase reaction product export 3-Hydroxydesloratadine, periplasmatic
   3-Hydroxydesloratadine [cytosol] -> 3-Hydroxydesloratadine [periplasm]

58. 3-Hydroxydesloratadine diffusion extracellular to periplasm
   3-Hydroxydesloratadine [extracellular space] <-> 3-Hydroxydesloratadine [periplasm]

59. 3-Hydroxy N-Desethylamiodarone Glucuronide (3-Hydroxy_MDEA_Glc) (M15) diffusion extracellular to periplasm
   3-Hydroxy N-Desethylamiodarone Glucuronide (3-Hydroxy_MDEA_Glc) (M15) [extracellular space] <-> 3-Hydroxy N-Desethylamiodarone Glucuronide (3-Hydroxy_MDEA_Glc) (M15) [periplasm]

60. Glucuronate transport in via proton symport 3-Hydroxy N-Desethylamiodarone Glucuronide (3-Hydroxy_MDEA_Glc) (M15), periplasmatic
   3-Hydroxy N-Desethylamiodarone Glucuronide (3-Hydroxy_MDEA_Glc) (M15) [periplasm] + H+ [periplasm] -> 3-Hydroxy N-Desethylamiodarone Glucuronide (3-Hydroxy_MDEA_Glc) (M15) [cytosol] + H+ [cytosol]

61. beta-glucuronidase reaction product export 3-Hydroxy N-Desethylamiodarone (3-Hydroxy_MDEA) (M8), periplasmatic
   3-Hydroxy N-Desethylamiodarone (3-Hydroxy_MDEA) (M8) [cytosol] -> 3-Hydroxy N-Desethylamiodarone (3-Hydroxy_MDEA) (M8) [periplasm]

62. 3-Hydroxy N-Desethylamiodarone (3-Hydroxy_MDEA) (M8) diffusion extracellular to periplasm
   3-Hydroxy N-Desethylamiodarone (3-Hydroxy_MDEA) (M8) [extracellular space] <-> 3-Hydroxy N-Desethylamiodarone (3-Hydroxy_MDEA) (M8) [periplasm]

63. 3-Hydroxymorphinan O-Glucuronide diffusion extracellular to periplasm
   3-Hydroxymorphinan O-Glucuronide [extracellular space] <-> 3-Hydroxymorphinan O-Glucuronide [periplasm]

64. Glucuronate transport in via proton symport 3-Hydroxymorphinan O-Glucuronide, periplasmatic
   3-Hydroxymorphinan O-Glucuronide [periplasm] + H+ [periplasm] -> 3-Hydroxymorphinan O-Glucuronide [cytosol] + H+ [cytosol]

65. beta-glucuronidase reaction product export 3-Hydroxymorphinan, periplasmatic
   3-Hydroxymorphinan [cytosol] -> 3-Hydroxymorphinan [periplasm]

66. 3-Hydroxymorphinan diffusion extracellular to periplasm
   3-Hydroxymorphinan [extracellular space] <-> 3-Hydroxymorphinan [periplasm]

67. 4-Aminobutanoate diffusion extracellular to periplasm
   4-Aminobutanoate [extracellular space] <-> 4-Aminobutanoate [periplasm]

68. 4-aminobutyrate reversible transport in via proton symport, irreversible, periplasmatic
   4-Aminobutanoate [periplasm] + H+ [periplasm] -> 4-Aminobutanoate [cytosol] + H+ [cytosol]

69. 4-aminobutyrate/glutamate antiport, periplasmatic
   4-Aminobutanoate [cytosol] + L-glutamate [periplasm] <-> 4-Aminobutanoate [periplasm] + L-glutamate [cytosol]

70. 4-Aminobenzoate diffusion extracellular to periplasm
   4-Aminobenzoate [extracellular space] <-> 4-Aminobenzoate [periplasm]

71. 4-aminobenzoic acid transport via proton symport, periplasmatic
   4-Aminobenzoate [periplasm] + H+ [periplasm] -> 4-Aminobenzoate [cytosol] + H+ [cytosol]

72. 4-Dehydroxytempol 1-O-Glucuronide diffusion extracellular to periplasm
   4-Dehydroxytempol 1-O-Glucuronide [extracellular space] <-> 4-Dehydroxytempol 1-O-Glucuronide [periplasm]

73. Glucuronate transport in via proton symport 4-Dehydroxytempol 1-O-Glucuronide, periplasmatic
   4-Dehydroxytempol 1-O-Glucuronide [periplasm] + H+ [periplasm] -> 4-Dehydroxytempol 1-O-Glucuronide [cytosol] + H+ [cytosol]

74. beta-glucuronidase reaction product export 4-Dehydroxytempol, periplasmatic
   4-Dehydroxytempol [cytosol] -> 4-Dehydroxytempol [periplasm]

75. 4-Dehydroxytempol diffusion extracellular to periplasm
   4-Dehydroxytempol [extracellular space] <-> 4-Dehydroxytempol [periplasm]

76. 4-OH-midazolam-glucuronide diffusion extracellular to periplasm
   4-OH-midazolam-glucuronide [extracellular space] <-> 4-OH-midazolam-glucuronide [periplasm]

77. Glucuronate transport in via proton symport 4-OH-midazolam-glucuronide, periplasmatic
   4-OH-midazolam-glucuronide [periplasm] + H+ [periplasm] -> 4-OH-midazolam-glucuronide [cytosol] + H+ [cytosol]

78. beta-glucuronidase reaction product export 4-OH-midazolam, periplasmatic
   4-OH-midazolam [cytosol] -> 4-OH-midazolam [periplasm]

79. 4-OH-midazolam diffusion extracellular to periplasm
   4-OH-midazolam [extracellular space] <-> 4-OH-midazolam [periplasm]

80. 4-Hydroxydiclofenac Glucuronide diffusion extracellular to periplasm
   4-Hydroxydiclofenac Glucuronide [extracellular space] <-> 4-Hydroxydiclofenac Glucuronide [periplasm]

81. Glucuronate transport in via proton symport 4-Hydroxydiclofenac Glucuronide, periplasmatic
   4-Hydroxydiclofenac Glucuronide [periplasm] + H+ [periplasm] -> 4-Hydroxydiclofenac Glucuronide [cytosol] + H+ [cytosol]

82. beta-glucuronidase reaction product export 4-Hydroxydiclofenac, periplasmatic
   4-Hydroxydiclofenac [cytosol] -> 4-Hydroxydiclofenac [periplasm]

83. 4-Hydroxydiclofenac diffusion extracellular to periplasm
   4-Hydroxydiclofenac [extracellular space] <-> 4-Hydroxydiclofenac [periplasm]

84. 4-Hydroxybenzyl Ketoprofen Glucuronide diffusion extracellular to periplasm
   4-Hydroxybenzyl Ketoprofen Glucuronide [extracellular space] <-> 4-Hydroxybenzyl Ketoprofen Glucuronide [periplasm]

85. Glucuronate transport in via proton symport 4-Hydroxybenzyl Ketoprofen Glucuronide, periplasmatic
   4-Hydroxybenzyl Ketoprofen Glucuronide [periplasm] + H+ [periplasm] -> 4-Hydroxybenzyl Ketoprofen Glucuronide [cytosol] + H+ [cytosol]

86. beta-glucuronidase reaction product export 4-Hydroxybenzyl Ketoprofen, periplasmatic
   4-Hydroxybenzyl Ketoprofen [cytosol] -> 4-Hydroxybenzyl Ketoprofen [periplasm]

87. 4-Hydroxybenzyl Ketoprofen diffusion extracellular to periplasm
   4-Hydroxybenzyl Ketoprofen [extracellular space] <-> 4-Hydroxybenzyl Ketoprofen [periplasm]

88. 4-Hydroxy Levamisole Glucuronide diffusion extracellular to periplasm
   4-Hydroxy Levamisole Glucuronide [extracellular space] <-> 4-Hydroxy Levamisole Glucuronide [periplasm]

89. Glucuronate transport in via proton symport 4-Hydroxy Levamisole Glucuronide, periplasmatic
   4-Hydroxy Levamisole Glucuronide [periplasm] + H+ [periplasm] -> 4-Hydroxy Levamisole Glucuronide [cytosol] + H+ [cytosol]

90. beta-glucuronidase reaction product export 4-Hydroxy Levamisole (M1), periplasmatic
   4-Hydroxy Levamisole (M1) [cytosol] -> 4-Hydroxy Levamisole (M1) [periplasm]

91. 4-Hydroxy Levamisole (M1) diffusion extracellular to periplasm
   4-Hydroxy Levamisole (M1) [extracellular space] <-> 4-Hydroxy Levamisole (M1) [periplasm]

92. 4-Hydroxymethamphetamine Glucuronide diffusion extracellular to periplasm
   4-Hydroxymethamphetamine Glucuronide [extracellular space] <-> 4-Hydroxymethamphetamine Glucuronide [periplasm]

93. Glucuronate transport in via proton symport 4-Hydroxymethamphetamine Glucuronide, periplasmatic
   4-Hydroxymethamphetamine Glucuronide [periplasm] + H+ [periplasm] -> 4-Hydroxymethamphetamine Glucuronide [cytosol] + H+ [cytosol]

94. beta-glucuronidase reaction product export 4-Hydroxymethamphetamine, periplasmatic
   4-Hydroxymethamphetamine [cytosol] -> 4-Hydroxymethamphetamine [periplasm]

95. 4-Hydroxymethamphetamine diffusion extracellular to periplasm
   4-Hydroxymethamphetamine [extracellular space] <-> 4-Hydroxymethamphetamine [periplasm]

96. 4-Hydroxypropranolol Glucuronide diffusion extracellular to periplasm
   4-Hydroxypropranolol Glucuronide [extracellular space] <-> 4-Hydroxypropranolol Glucuronide [periplasm]

97. Glucuronate transport in via proton symport 4-Hydroxypropranolol Glucuronide, periplasmatic
   4-Hydroxypropranolol Glucuronide [periplasm] + H+ [periplasm] -> 4-Hydroxypropranolol Glucuronide [cytosol] + H+ [cytosol]

98. beta-glucuronidase reaction product export 4-Hydroxypropanolol, periplasmatic
   4-Hydroxypropanolol [cytosol] -> 4-Hydroxypropanolol [periplasm]

99. 4-Hydroxypropanolol diffusion extracellular to periplasm
   4-Hydroxypropanolol [extracellular space] <-> 4-Hydroxypropanolol [periplasm]

100. 4-Hydroxy Triazolam Glucuronide diffusion extracellular to periplasm
   4-Hydroxy Triazolam Glucuronide [extracellular space] <-> 4-Hydroxy Triazolam Glucuronide [periplasm]

101. Glucuronate transport in via proton symport 4-Hydroxy Triazolam Glucuronide, periplasmatic
   4-Hydroxy Triazolam Glucuronide [periplasm] + H+ [periplasm] -> 4-Hydroxy Triazolam Glucuronide [cytosol] + H+ [cytosol]

102. beta-glucuronidase reaction product export 4-Hydroxytriazolam, periplasmatic
   4-Hydroxytriazolam [cytosol] -> 4-Hydroxytriazolam [periplasm]

103. 4-Hydroxytriazolam diffusion extracellular to periplasm
   4-Hydroxytriazolam [extracellular space] <-> 4-Hydroxytriazolam [periplasm]

104. 4-Hydroxyvoriconazole Glucuronide diffusion extracellular to periplasm
   4-Hydroxyvoriconazole Glucuronide [extracellular space] <-> 4-Hydroxyvoriconazole Glucuronide [periplasm]

105. Glucuronate transport in via proton symport 4-Hydroxyvoriconazole Glucuronide, periplasmatic
   4-Hydroxyvoriconazole Glucuronide [periplasm] + H+ [periplasm] -> 4-Hydroxyvoriconazole Glucuronide [cytosol] + H+ [cytosol]

106. beta-glucuronidase reaction product export 4-Hydroxyvoriconazole, periplasmatic
   4-Hydroxyvoriconazole [cytosol] -> 4-Hydroxyvoriconazole [periplasm]

107. 4-Hydroxyvoriconazole diffusion extracellular to periplasm
   4-Hydroxyvoriconazole [extracellular space] <-> 4-Hydroxyvoriconazole [periplasm]

108. 5-aminosalicylic acid (Mesalamine) diffusion extracellular to periplasm
   5-Aminosalicylic Acid (Mesalamine) [extracellular space] <-> 5-Aminosalicylic Acid (Mesalamine) [periplasm]

109. 5-aminosalicylic acid permease, periplasmatic
   5-Aminosalicylic Acid (Mesalamine) [periplasm] <-> 5-Aminosalicylic Acid (Mesalamine) [cytosol]

110. 5-hydroxy-L-tryptophan diffusion extracellular to periplasm
   5-hydroxy-L-tryptophan [extracellular space] <-> 5-hydroxy-L-tryptophan [periplasm]

111. L-Dopa transport in via proton symport, periplasmatic
   5-hydroxy-L-tryptophan [periplasm] + H+ [periplasm] -> 5-hydroxy-L-tryptophan [cytosol] + H+ [cytosol]

112. 5-Methylthioadenosine diffusion extracellular to periplasm
   5-Methylthioadenosine [extracellular space] <-> 5-Methylthioadenosine [periplasm]

113. Transport of 5-S-Methyl-5-Thioadenosine, periplasmatic
   5-Methylthioadenosine [periplasm] <-> 5-Methylthioadenosine [cytosol]

114. 5-hydroxy-fluvastatin-glucuronide diffusion extracellular to periplasm
   5-hydroxy-fluvastatin-glucuronide [extracellular space] <-> 5-hydroxy-fluvastatin-glucuronide [periplasm]

115. Glucuronate transport in via proton symport 5-hydroxy-fluvastatin-glucuronide, periplasmatic
   5-hydroxy-fluvastatin-glucuronide [periplasm] + H+ [periplasm] -> 5-hydroxy-fluvastatin-glucuronide [cytosol] + H+ [cytosol]

116. beta-glucuronidase reaction product export 5-hydroxy-fluvastatin, periplasmatic
   5-hydroxy-fluvastatin [cytosol] -> 5-hydroxy-fluvastatin [periplasm]

117. 5-hydroxy-fluvastatin diffusion extracellular to periplasm
   5-hydroxy-fluvastatin [extracellular space] <-> 5-hydroxy-fluvastatin [periplasm]

118. 5-Hydroxy-Sulfapyridine-O-Glucuronide diffusion extracellular to periplasm
   5-Hydroxy-Sulfapyridine-O-Glucuronide [extracellular space] <-> 5-Hydroxy-Sulfapyridine-O-Glucuronide [periplasm]

119. Glucuronate transport in via proton symport 5-Hydroxy-Sulfapyridine-O-Glucuronide, periplasmatic
   5-Hydroxy-Sulfapyridine-O-Glucuronide [periplasm] + H+ [periplasm] -> 5-Hydroxy-Sulfapyridine-O-Glucuronide [cytosol] + H+ [cytosol]

120. beta-glucuronidase reaction product export 5-Hydroxy-Sulfapyridine, periplasmatic
   5-Hydroxy-Sulfapyridine [cytosol] -> 5-Hydroxy-Sulfapyridine [periplasm]

121. 5-Hydroxy-Sulfapyridine diffusion extracellular to periplasm
   5-Hydroxy-Sulfapyridine [extracellular space] <-> 5-Hydroxy-Sulfapyridine [periplasm]

122. 6-beta-OH-gliclazide-glucuronide diffusion extracellular to periplasm
   6-beta-OH-gliclazide-glucuronide [extracellular space] <-> 6-beta-OH-gliclazide-glucuronide [periplasm]

123. Glucuronate transport in via proton symport 6-beta-OH-gliclazide-glucuronide, periplasmatic
   6-beta-OH-gliclazide-glucuronide [periplasm] + H+ [periplasm] -> 6-beta-OH-gliclazide-glucuronide [cytosol] + H+ [cytosol]

124. beta-glucuronidase reaction product export 6-beta-OH-gliclazide, periplasmatic
   6-beta-OH-gliclazide [cytosol] -> 6-beta-OH-gliclazide [periplasm]

125. 6-beta-OH-gliclazide diffusion extracellular to periplasm
   6-beta-OH-gliclazide [extracellular space] <-> 6-beta-OH-gliclazide [periplasm]

126. 6-hydroxy-fluvastatin-glucuronide diffusion extracellular to periplasm
   6-hydroxy-fluvastatin-glucuronide [extracellular space] <-> 6-hydroxy-fluvastatin-glucuronide [periplasm]

127. Glucuronate transport in via proton symport 6-hydroxy-fluvastatin-glucuronide, periplasmatic
   6-hydroxy-fluvastatin-glucuronide [periplasm] + H+ [periplasm] -> 6-hydroxy-fluvastatin-glucuronide [cytosol] + H+ [cytosol]

128. beta-glucuronidase reaction product export 6-hydroxy-fluvastatin, periplasmatic
   6-hydroxy-fluvastatin [cytosol] -> 6-hydroxy-fluvastatin [periplasm]

129. 6-hydroxy-fluvastatin diffusion extracellular to periplasm
   6-hydroxy-fluvastatin [extracellular space] <-> 6-hydroxy-fluvastatin [periplasm]

130. 7-beta-OH-gliclazide-glucuronide diffusion extracellular to periplasm
   7-beta-OH-gliclazide-glucuronide [extracellular space] <-> 7-beta-OH-gliclazide-glucuronide [periplasm]

131. Glucuronate transport in via proton symport (in),7-beta-OH-gliclazide-glucuronide, periplasmatic
   7-beta-OH-gliclazide-glucuronide [periplasm] + H+ [periplasm] -> 7-beta-OH-gliclazide-glucuronide [cytosol] + H+ [cytosol]

132. beta-glucuronidase reaction product export,7-beta-OH-gliclazide, periplasmatic
   7-beta-OH-gliclazide [cytosol] -> 7-beta-OH-gliclazide [periplasm]

133. 7-beta-OH-gliclazide diffusion extracellular to periplasm
   7-beta-OH-gliclazide [extracellular space] <-> 7-beta-OH-gliclazide [periplasm]

134. 7-Dehydrochenodeoxycholate diffusion extracellular to periplasm
   7-Dehydrochenodeoxycholate [extracellular space] <-> 7-Dehydrochenodeoxycholate [periplasm]

135. 3alpha,12alpha-Dihydroxy-7-oxo-5beta-cholanate diffusion extracellular to periplasm
   3alpha,12alpha-Dihydroxy-7-oxo-5beta-cholanate [extracellular space] <-> 3alpha,12alpha-Dihydroxy-7-oxo-5beta-cholanate [periplasm]

136. 7-hydroxy-Efavirenz Glucuronide diffusion extracellular to periplasm
   7-hydroxy-Efavirenz Glucuronide [extracellular space] <-> 7-hydroxy-Efavirenz Glucuronide [periplasm]

137. Glucuronate transport in via proton symport 7-hydroxy-Efavirenz Glucuronide, periplasmatic
   7-hydroxy-Efavirenz Glucuronide [periplasm] + H+ [periplasm] -> 7-hydroxy-Efavirenz Glucuronide [cytosol] + H+ [cytosol]

138. beta-glucuronidase reaction product export 7-hydroxy-Efavirenz, periplasmatic
   7-hydroxy-Efavirenz [cytosol] -> 7-hydroxy-Efavirenz [periplasm]

139. 7-hydroxy-Efavirenz diffusion extracellular to periplasm
   7-hydroxy-Efavirenz [extracellular space] <-> 7-hydroxy-Efavirenz [periplasm]

140. 8,14-Dihydroxyefavirenz Glucuronide diffusion extracellular to periplasm
   8,14-Dihydroxyefavirenz Glucuronide [extracellular space] <-> 8,14-Dihydroxyefavirenz Glucuronide [periplasm]

141. Glucuronate transport in via proton symport 8 14-Dihydroxyefavirenz Glucuronide, periplasmatic
   8,14-Dihydroxyefavirenz Glucuronide [periplasm] + H+ [periplasm] -> 8,14-Dihydroxyefavirenz Glucuronide [cytosol] + H+ [cytosol]

142. beta-glucuronidase reaction product export 8 14-Dihydroxyefavirenz, periplasmatic
   8,14-Dihydroxyefavirenz [cytosol] -> 8,14-Dihydroxyefavirenz [periplasm]

143. 8,14-Dihydroxyefavirenz diffusion extracellular to periplasm
   8,14-Dihydroxyefavirenz [extracellular space] <-> 8,14-Dihydroxyefavirenz [periplasm]

144. 8-hydroxy-Efavirenz Glucuronide diffusion extracellular to periplasm
   8-hydroxy-Efavirenz Glucuronide [extracellular space] <-> 8-hydroxy-Efavirenz Glucuronide [periplasm]

145. Glucuronate transport in via proton symport 8-hydroxy-Efavirenz Glucuronide, periplasmatic
   8-hydroxy-Efavirenz Glucuronide [periplasm] + H+ [periplasm] -> 8-hydroxy-Efavirenz Glucuronide [cytosol] + H+ [cytosol]

146. beta-glucuronidase reaction product export 8-hydroxy-Efavirenz, periplasmatic
   8-hydroxy-Efavirenz [cytosol] -> 8-hydroxy-Efavirenz [periplasm]

147. 8-hydroxy-Efavirenz diffusion extracellular to periplasm
   8-hydroxy-Efavirenz [extracellular space] <-> 8-hydroxy-Efavirenz [periplasm]

148. N-Acetyl-5-Aminosalicylic Acid permease, periplasmatic
   N-Acetyl-5-Aminosalicylic Acid [cytosol] <-> N-Acetyl-5-Aminosalicylic Acid [periplasm]

149. N-Acetyl-5-Aminosalicylic Acid diffusion extracellular to periplasm
   N-Acetyl-5-Aminosalicylic Acid [extracellular space] <-> N-Acetyl-5-Aminosalicylic Acid [periplasm]

150. acetaldehyde diffusion extracellular to periplasm
   Acetaldehyde [extracellular space] <-> Acetaldehyde [periplasm]

151. Acetaldehyde Reversible Transport, periplasmatic
   Acetaldehyde [periplasm] <-> Acetaldehyde [cytosol]

152. N-acetyl-D-glucosamine diffusion extracellular to periplasm
   N-acetyl-D-glucosamine [extracellular space] <-> N-acetyl-D-glucosamine [periplasm]

153. N-Acetyl-D-glucosamine transport via PEP:Pyr PTS, periplasmatic
   N-acetyl-D-glucosamine [periplasm] + Phosphoenolpyruvate [cytosol] -> N-acetyl-D-glucosamine 6-phosphate(2-) [cytosol] + Pyruvate [cytosol]

154. N-Acetylisoniazid permease, periplasmatic
   N-Acetylisoniazid [cytosol] <-> N-Acetylisoniazid [periplasm]

155. N-Acetylisoniazid diffusion extracellular to periplasm
   N-Acetylisoniazid [extracellular space] <-> N-Acetylisoniazid [periplasm]

156. Acetaminophen glucuronide diffusion extracellular to periplasm
   Acetaminophen glucuronide [extracellular space] <-> Acetaminophen glucuronide [periplasm]

157. Glucuronate transport in via proton symport Acetaminophen glucuronide, periplasmatic
   Acetaminophen glucuronide [periplasm] + H+ [periplasm] -> Acetaminophen glucuronide [cytosol] + H+ [cytosol]

158. Acetaminophen Glucuronide diffusion extracellular to periplasm
   Acetaminophen Glucuronide [extracellular space] <-> Acetaminophen Glucuronide [periplasm]

159. Glucuronate transport in via proton symport Acetaminophen Glucuronide, periplasmatic
   Acetaminophen Glucuronide [periplasm] + H+ [periplasm] -> Acetaminophen Glucuronide [cytosol] + H+ [cytosol]

160. beta-glucuronidase reaction product export Acetaminophen, periplasmatic
   acetaminophen/ paracetamol [cytosol] -> acetaminophen/ paracetamol [periplasm]

161. acetaminophen/ paracetamol diffusion extracellular to periplasm
   acetaminophen/ paracetamol [extracellular space] <-> acetaminophen/ paracetamol [periplasm]

162. N-acetylneuraminate diffusion extracellular to periplasm
   N-acetylneuraminate [extracellular space] <-> N-acetylneuraminate [periplasm]

163. N-acetylneuraminic acid uptake via ABC transporter, periplasmatic
   N-acetylneuraminate [periplasm] + ATP [cytosol] + H2O [cytosol] -> N-acetylneuraminate [cytosol] + ADP [cytosol] + H+ [cytosol] + phosphate [cytosol]

164. Acetyl 4-Aminobenzoylglycine Glucuronide diffusion extracellular to periplasm
   Acetyl 4-Aminobenzoylglycine Glucuronide [extracellular space] <-> Acetyl 4-Aminobenzoylglycine Glucuronide [periplasm]

165. Glucuronate transport in via proton symport Acetyl 4-Aminobenzoylglycine Glucuronide, periplasmatic
   Acetyl 4-Aminobenzoylglycine Glucuronide [periplasm] + H+ [periplasm] -> Acetyl 4-Aminobenzoylglycine Glucuronide [cytosol] + H+ [cytosol]

166. beta-glucuronidase reaction product export Acetyl 4-Aminobenzoylglycine, periplasmatic
   Acetyl 4-Aminobenzoylglycine [cytosol] -> Acetyl 4-Aminobenzoylglycine [periplasm]

167. Acetyl 4-Aminobenzoylglycine diffusion extracellular to periplasm
   Acetyl 4-Aminobenzoylglycine [extracellular space] <-> Acetyl 4-Aminobenzoylglycine [periplasm]

168. acetate diffusion extracellular to periplasm
   Acetate [extracellular space] <-> Acetate [periplasm]

169. acetate transporter, periplasmatic
   Acetate [periplasm] <-> Acetate [cytosol]

170. Adenosine diffusion extracellular to periplasm
   Adenosine [extracellular space] <-> Adenosine [periplasm]

171. Adenosine Transport Cnt3, periplasmatic
   Adenosine [periplasm] + H+ [periplasm] <-> Adenosine [cytosol] + H+ [cytosol]

172. Adenosylcobalamin diffusion extracellular to periplasm
   Adenosylcobalamin [extracellular space] <-> Adenosylcobalamin [periplasm]

173. 2-Oxoglutarate diffusion extracellular to periplasm
   2-Oxoglutarate [extracellular space] <-> 2-Oxoglutarate [periplasm]

174. 2-oxoglutarate reversible transport via symport, periplasmatic
   2-Oxoglutarate [periplasm] + H+ [periplasm] <-> 2-Oxoglutarate [cytosol] + H+ [cytosol]

175. L-alanyl-L-aspartate diffusion extracellular to periplasm
   L-alanyl-L-aspartate [extracellular space] <-> L-alanyl-L-aspartate [periplasm]

176. L-alanyl-L-aspartate transport via ABC system, periplasmatic
   L-alanyl-L-aspartate [periplasm] + ATP [cytosol] + H2O [cytosol] -> ADP [cytosol] + L-alanyl-L-aspartate [cytosol] + H+ [cytosol] + phosphate [cytosol]

177. L-alanyl-L-glutamine diffusion extracellular to periplasm
   L-alanyl-L-glutamine [extracellular space] <-> L-alanyl-L-glutamine [periplasm]

178. L-alanyl-L-glutamine transport via ABC system, periplasmatic
   L-alanyl-L-glutamine [periplasm] + ATP [cytosol] + H2O [cytosol] -> ADP [cytosol] + L-alanyl-L-glutamine [cytosol] + H+ [cytosol] + phosphate [cytosol]

179. L-alanyl-L-glutamate diffusion extracellular to periplasm
   L-alanyl-L-glutamate [extracellular space] <-> L-alanyl-L-glutamate [periplasm]

180. L-alanyl-L-glutamate transport via ABC system, periplasmatic
   L-alanyl-L-glutamate [periplasm] + ATP [cytosol] + H2O [cytosol] -> ADP [cytosol] + L-alanyl-L-glutamate [cytosol] + H+ [cytosol] + phosphate [cytosol]

181. L-alanylglycine diffusion extracellular to periplasm
   L-alanylglycine [extracellular space] <-> L-alanylglycine [periplasm]

182. L-alanylglycine transport via ABC system, periplasmatic
   L-alanylglycine [periplasm] + ATP [cytosol] + H2O [cytosol] -> ADP [cytosol] + L-alanylglycine [cytosol] + H+ [cytosol] + phosphate [cytosol]

183. L-alanyl-L-histidine diffusion extracellular to periplasm
   L-alanyl-L-histidine [extracellular space] <-> L-alanyl-L-histidine [periplasm]

184. L-alanyl-L-histidine transport via ABC system, periplasmatic
   L-alanyl-L-histidine [periplasm] + ATP [cytosol] + H2O [cytosol] -> ADP [cytosol] + L-alanyl-L-histidine [cytosol] + H+ [cytosol] + phosphate [cytosol]

185. L-alanyl-L-leucine diffusion extracellular to periplasm
   L-alanyl-L-leucine [extracellular space] <-> L-alanyl-L-leucine [periplasm]

186. L-alanyl-L-leucine transport via ABC system, periplasmatic
   L-alanyl-L-leucine [periplasm] + ATP [cytosol] + H2O [cytosol] -> ADP [cytosol] + L-alanyl-L-leucine [cytosol] + H+ [cytosol] + phosphate [cytosol]

187. L-alanyl-L-threonine diffusion extracellular to periplasm
   L-alanyl-L-threonine [extracellular space] <-> L-alanyl-L-threonine [periplasm]

188. L-alanyl-L-threonine transport via ABC system, periplasmatic
   L-alanyl-L-threonine [periplasm] + ATP [cytosol] + H2O [cytosol] -> ADP [cytosol] + L-alanyl-L-threonine [cytosol] + H+ [cytosol] + phosphate [cytosol]

189. D-alanine diffusion extracellular to periplasm
   D-alanine [extracellular space] <-> D-alanine [periplasm]

190. D-Alanine Transport via Proton Symport, periplasmatic
   D-alanine [periplasm] + H+ [periplasm] <-> D-alanine [cytosol] + H+ [cytosol]

191. L-alanine diffusion extracellular to periplasm
   L-alanine [extracellular space] <-> L-alanine [periplasm]

192. Transport of Alanine via Pat4, periplasmatic
   L-alanine [periplasm] <-> L-alanine [cytosol]

193. L-alanine transport in via proton symport, periplasmatic
   L-alanine [periplasm] + H+ [periplasm] -> L-alanine [cytosol] + H+ [cytosol]

194. 4-Hydroxyalprazolam Glucuronide diffusion extracellular to periplasm
   4-Hydroxyalprazolam Glucuronide [extracellular space] <-> 4-Hydroxyalprazolam Glucuronide [periplasm]

195. Glucuronate transport in via proton symport 4-Hydroxyalprazolam Glucuronide, periplasmatic
   4-Hydroxyalprazolam Glucuronide [periplasm] + H+ [periplasm] -> 4-Hydroxyalprazolam Glucuronide [cytosol] + H+ [cytosol]

196. beta-glucuronidase reaction product export 4-Hydroxyalprazolam, periplasmatic
   4-Hydroxyalprazolam [cytosol] -> 4-Hydroxyalprazolam [periplasm]

197. 4-Hydroxyalprazolam diffusion extracellular to periplasm
   4-Hydroxyalprazolam [extracellular space] <-> 4-Hydroxyalprazolam [periplasm]

198. Alpha-Hydroxyalprazolam Glucuronide diffusion extracellular to periplasm
   Alpha-Hydroxyalprazolam Glucuronide [extracellular space] <-> Alpha-Hydroxyalprazolam Glucuronide [periplasm]

199. Glucuronate transport in via proton symport Alpha-Hydroxyalprazolam Glucuronide, periplasmatic
   Alpha-Hydroxyalprazolam Glucuronide [periplasm] + H+ [periplasm] -> Alpha-Hydroxyalprazolam Glucuronide [cytosol] + H+ [cytosol]

200. beta-glucuronidase reaction product export Alpha-Hydroxyalprazolam, periplasmatic
   Alpha-Hydroxyalprazolam [cytosol] -> Alpha-Hydroxyalprazolam [periplasm]